Organism: Homo sapiens

Predicted complexes listed under this subunit:
1. [this subunit], DESI1 [hu.MAP3]

Subunit: SPANXN5